Exchange and demand reactions in Bacillus campisalis SA2 6
Subsystem of EMBL GEMs Bacillus campisalis SA2 6, a genome-scale metabolic model of Bacillus campisalis SA2 6. It holds 202 reactions.

Boundary reactions, extracellular space, both ways: (S)-Propane-1,2-diol; D-Glucose; H2O; H+; 2 Hydroxymethyl phenol; 2-Phosphoglycolate; L-Leucine; 3'-AMP; 3'-cmp; 3'-GMP; 3-Methylbutanoic acid; L-alanine-D-glutamate-meso-2,6-diaminoheptanedioate; 3'-UMP; 4-Hydroxybenzaldehyde; 4-Hydroxybenzoate; L-Alanine; Chloride; L-alanine-D-glutamate-meso-2,6-diaminoheptanedioate-D-alanine; 5-Dehydro-D-gluconate; Dextrin; L-Arabinose; L Arabinitol; 4-Aminobutanoate; Acetoacetate; Acetaldehyde; N-Acetyl-D-glucosamine; Acetate; Choline; Phosphate; Riboflavin; Ammonium; L-Malate; D-Alanyl-D-alanine; D-Alanine; Glycine; L-Serine; L-Threonine; L-Arginine; Allantoin; Cys-Gly; Maltose; Maltotriose; N-Acetyl-D-glucosamine(anhydrous)N-Acetylmuramic acid; Fe3+; Arbutin; L-Lysine; L-Aspartate; L-Phenylalanine; Potassium; L-Proline; Beta-Alanine; Cellobiose; Methanol; R R 2 3 Butanediol; Butanesulfonate; Butanesulfonate; Butyrate (n-C4:0); Benzyl alcohol; Benzoate; Calcium; 1,5-Diaminopentane; Catechol; Cellulose (n=6 repeating units); Choline sulfate; Citrate; Magnesium; Mn2+; Co2+; Zinc; Succinate; Formate; CO2; L-Carnitine; Cytosine; Cu2+; O2; L-Glutamate; Cytidine; Decanoate (n-C10:0); Deoxycytidine; Dodecanoate (n-C12:0); 2-Dehydro-3-deoxy-D-gluconate; D-Lactate; Dimethyl sulfide; Dimethyl sulfoxide; Deoxyribose; D-Serine; D-Galacturonate; Hexadecanoate (n-C16:0); Octadecanoate (n-C18:0); Octadecenoate (n-C18:1); Tetradecanoate (n-C14:0); Ethanolamine; Ethanesulfonate; Ethanesulfonate; Ethanol; H2; Fe2+; Enterochelin; Fe-enterobactin; D-Fructose; D-Fructuronate; D-Galactose; D-Galactonate; D-Galactarate; Galactitol; Reduced glutathione; D-Gluconate; D Gluconate; D-Glucarate; D-Glucuronate; Glycerol 3-phosphate; Glycine betaine; Glycerol; Oxidized glutathione; Hydrogen peroxide; Guanine; Hydrogen sulfide; Protoheme; Hexanesulfonate; L-Histidine; 4-Hydroxyphenylacetate; Hydroquinone; Hypoxanthine; Taurine; L-Idonate; L-Isoleucine; Myo-Inositol; Isethionic acid; Isethionate; Lactose; L-Cysteate; L-Lactate; D-Malate; Maltoheptaose; Two linked disacharide pentapeptide murein units (uncrosslinked, middle of chain); Two disacharide linked murein units, pentapeptide crosslinked tetrapeptide (A2pm->D-ala) (middle of chain); Two disacharide linked murein units, pentapeptide corsslinked tripeptide (A2pm->A2pm) (middle of chain); Three linked disacharide pentapeptide murein units (uncrosslinked, middle of chain); Three disacharide linked murein units (pentapeptide crosslinked tetrapeptide (A2pm->D-ala) tetrapeptide corsslinked tetrapeptide (A2pm->D-ala)) (middle of chain); Two disacharide linked murein units, tetrapeptide corsslinked tetrapeptide (A2pm->D-ala) (middle of chain); Three disacharide linked murein units (tetrapeptide crosslinked tetrapeptide (A2pm->D-ala) & tetrapeptide corsslinked tetrapeptide (A2pm->D-ala)) (middle of chain); Two linked disacharide pentapeptide and tetrapeptide murein units (uncrosslinked, middle of chain); Two linked disacharide tetrapeptide murein units (uncrosslinked, middle of chain); Two linked disacharide tetrapeptide and tripeptide murein units (uncrosslinked, middle of chain); Two linked disacharide pentapeptide and tripeptide murein units (uncrosslinked, middle of chain); Melibiose; L-Methionine; L Methionine S oxide; Molybdate.

Boundary reactions, extracellular space, both ways: Undecaprenyl-diphospho-N-acetylmuramoyl-(N-acetylglucosamine)-L-ala-D-glu-meso-2,6-diaminopimeloyl-D-ala-D-ala; Undecaprenyl diphosphate; Methanesulfonate; Nitrite; Nitrate; Nitric oxide; Uridine; Octanoate (n-C8:0); (R)-Pantothenate; Propionate (n-C3:0); L-Prolinylglycine; Putrescine; Pullulan (n=1200 repeat units, alpha-1,4 and alph-1,6 bounds); Pyruvate; UDPglucose; Sulfate; Urate; L-Tryptophan; L-Tyrosine; L-Valine; Raffinose; Spermidine; D-Ribose; Salicin; D-Sorbitol; Sulfite; Sulfur; Sucrose; Sulfoacetate; Sulfoacetate; L-tartrate; Thiamin; Thymidine; Toluene; Trehalose; Thiosulfate; Tetradecenoate (n-C14:1); Undecaprenyl phosphate; Uracil; Xanthine; Xylan (12 backbone units, 3 glcur side chain); Xylan (4 backbone units, 1 glcur side chain); Xylan (8 backbone units, 2 glcur side chain); D-Xylose; L-Xylulose.

Boundary reactions, cytosol, leaves the system: P-Cresol; 5'-deoxyribose; Aminoacetaldehyde; Bis-molybdopterin guanine dinucleotide; Lipoate (protein bound); (2R,4S)-2-methyl-2,3,3,4-tetrahydroxytetrahydrofuran; Siroheme.